Menaquinone biosynthesis in Pedobacter petrophilus

Class: Quinol/quinone metabolism. Proteins placed by automatic annotation (unreviewed entries).

Sub-pathway: menaquinol from 1,4-dihydroxy-2-naphthoate
Step 2 of 2: demethylmenaquinone methyltransferase (EC 2.1.1.163). Genes: ubiE (GJU39_00935, A0A7K0FSQ2)
  a 2-demethylmenaquinol + S-adenosyl-L-methionine = a menaquinol + S-adenosyl-L-homocysteine + H(+) [RHEA:42640]

Not placed at a step:
Member: futalosine hydrolase (EC 3.2.2.26). Genes: mqnB (GJU39_16465, A0A7K0G1G2)
  futalosine + H2O = dehypoxanthine futalosine + hypoxanthine [RHEA:25904]
Member: aminodeoxyfutalosine synthase (EC 2.5.1.120). Genes: mqnE (GJU39_08240, A0A7K0FWT5)
  3-[(1-carboxyvinyl)-oxy]benzoate + S-adenosyl-L-methionine + H2O = 6-amino-6-deoxyfutalosine + hydrogencarbonate + L-methionine + H(+) [RHEA:33075]
Member: 5,8-dihydroxy-2-naphthoate synthase (EC 4.1.99.29). Genes: mqnD (GJU39_16470, A0A7K0G2T0)
  cyclic dehypoxanthinylfutalosinate = 1,4-dihydroxy-6-naphthoate + dihydroxyacetone [RHEA:33087]
Member: chorismate dehydratase (EC 4.2.1.151). Genes: mqnA (GJU39_08230, A0A7K0FX32)
  chorismate = 3-[(1-carboxyvinyl)-oxy]benzoate + H2O [RHEA:40051]
